Pyridoxine 5'-phosphate biosynthesis in Amblyomma aureolatum

Class: Cofactor biosynthesis. Proteins placed by automatic annotation (unreviewed entries).

Sub-pathway: pyridoxine 5'-phosphate from D-erythrose 4-phosphate
Step 3 of 5: phosphoserine transaminase (EC 2.6.1.52). Genes: A0A1E1XAB2
  O-phospho-L-serine + 2-oxoglutarate = 3-phosphooxypyruvate + L-glutamate [RHEA:14329]
  4-(phosphooxy)-L-threonine + 2-oxoglutarate = (R)-3-hydroxy-2-oxo-4-phosphooxybutanoate + L-glutamate [RHEA:16573]
